A KEGG organism pathway
Organism: Anopheles moucheti (Eukaryotes > Animals > Insects > Diptera)
Projected from a reference pathway through KEGG orthologs, so not all of it need apply to this organism.
Only part of this genome's gene assignments is listed here.

## Reaction sequence 1
(1) D-Galactose <=> alpha-D-Galactose (R10619, EC 5.1.3.3). Catalysed by aldose 1-epimerase: 128303446, 128305272.
(2) alpha-D-Galactose => alpha-D-Galactose 1-phosphate. ATP + alpha-D-Galactose <=> ADP + alpha-D-Galactose 1-phosphate (R01092, EC 2.7.1.6). Catalysed by galactokinase: 128304781.
(3) alpha-D-Galactose 1-phosphate + UDP-glucose <=> UDP-alpha-D-galactose + D-Glucose 1-phosphate. UDP-glucose + alpha-D-Galactose 1-phosphate <=> D-Glucose 1-phosphate + UDP-alpha-D-galactose (R00955, EC 2.7.7.12). Catalysed by UDPglucose--hexose-1-phosphate uridylyltransferase: Galt (128309900).
(4) UDP-alpha-D-galactose <=> UDP-glucose. UDP-glucose <=> UDP-alpha-D-galactose (R00291, EC 5.1.3.2). Catalysed by UDP-glucose 4-epimerase: 128302484, Gale (128310493).

## Further reactions
- D-Galactose <=> Galactitol. D-Galactose + NADH + H+ <=> Galactitol + NAD+ (R01093, EC 1.1.1.21). Catalysed by aldehyde reductase: 128296873, 128298164, 128299176, 128299178, 128299278, 128304070, 128310138.
- D-Tagatose 6-phosphate <=> D-Tagatose 1,6-bisphosphate. D-Tagatose 6-phosphate + ATP <=> D-Tagatose 1,6-bisphosphate + ADP (R03236, EC 2.7.1.11). Catalysed by 6-phosphofructokinase 1: Pfk (128300758).
- D-Tagatose 6-phosphate <=> D-Tagatose 1,6-bisphosphate. CTP + D-Tagatose 6-phosphate <=> CDP + D-Tagatose 1,6-bisphosphate (R03237, EC 2.7.1.11). Catalysed by 6-phosphofructokinase 1: Pfk.
- D-Tagatose 6-phosphate <=> D-Tagatose 1,6-bisphosphate. UTP + D-Tagatose 6-phosphate <=> UDP + D-Tagatose 1,6-bisphosphate (R03238, EC 2.7.1.11). Catalysed by 6-phosphofructokinase 1: Pfk.
- D-Tagatose 6-phosphate <=> D-Tagatose 1,6-bisphosphate. ITP + D-Tagatose 6-phosphate <=> IDP + D-Tagatose 1,6-bisphosphate (R03239, EC 2.7.1.11). Catalysed by 6-phosphofructokinase 1: Pfk.
- D-Galactose <=> Galactitol. D-Galactose + NADPH + H+ <=> Galactitol + NADP+ (R01095, EC 1.1.1.21). Catalysed by aldehyde reductase: 128296873, 128298164, 128299176, 128299178, 128299278, 128304070, 128310138.
- Lactose => alpha-D-Glucose + D-Galactose. Lactose + H2O <=> alpha-D-Glucose + D-Galactose (R01678, EC 3.2.1.23). Catalysed by beta-galactosidase: 128309956, 128310387.
- alpha-D-Glucose <=> alpha-D-Glucose 6-phosphate. ATP + alpha-D-Glucose <=> ADP + alpha-D-Glucose 6-phosphate (R01786, EC 2.7.1.1). Catalysed by hexokinase: Hex-A (128299361).
- alpha-D-Glucose 6-phosphate <=> alpha-D-Glucose. alpha-D-Glucose 6-phosphate + H2O <=> alpha-D-Glucose + Orthophosphate (R01788, EC 3.1.3.9). Catalysed by glucose-6-phosphatase: G6P (128304213).
- Sucrose => D-Glucose + D-Fructose. Sucrose + H2O <=> D-Fructose + D-Glucose (R00801, EC 3.2.1.20). Catalysed by alpha-glucosidase: 128296721, 128299600, 128300611, 128300612, 128300613, 128300614, 128300615, 128305538, 128307124, 128309943; lysosomal alpha-glucosidase: 128298017.
- D-Glucose 1-phosphate <=> UDP-glucose. UTP + D-Glucose 1-phosphate <=> Diphosphate + UDP-glucose (R00289, EC 2.7.7.9). Catalysed by UTP--glucose-1-phosphate uridylyltransferase: UGP (128310393).
- D-Glucose 1-phosphate <=> alpha-D-Glucose 6-phosphate (R00959, EC 5.4.2.2). Catalysed by phosphoglucomutase: Pgm1 (128301156), Pgm2a (128305001).

The pathway described above: Galactose metabolism - Anopheles moucheti
KEGG pathway amou00052
Class: Metabolism > Carbohydrate metabolism

## Modules complete in this genome
- Galactose degradation, Leloir pathway, galactose => alpha-D-glucose-1P (M00632)
- UDP-Gal biosynthesis, Gal => UDP-Gal (M00554)
